EMBL GEMs Leptotrichia trevisanii DSM 22070: Aromatic Compound degradation
Organism: Leptotrichia trevisanii DSM 22070
4 reactions and 1 gene.
The model file names no subsystems; reactions are grouped by the subsystem or pathway that their identifiers have in BiGG, VMH, KEGG or MetaCyc, so a group may be only a fragment of its pathway.

- CoA + 4 H+ + O-Succinylbenzoyl-CoA <=> Succinyl-CoA + Benzoyl-CoA in the cytosol. Benzoylsuccinyl-CoA thiolase, no gene assigned.
- H2O + NAD+ + Benzaldehyde => 2 H+ + NADH + Benzoate in the cytosol. Benzaldehyde dehydrogenase (EC 1.2.1.29), encoded by WP_036095810.1.
- ATP + CoA + 4 H+ + Benzoate => AMP + Diphosphate + Benzoyl-CoA in the cytosol. Benzoate CoA ligase (EC 6.2.1.25), no gene assigned.
- H2O + NAD+ + 4-Hydroxybenzaldehyde => 4-Hydroxybenzoate + 2 H+ + NADH in the cytosol. VNDH 2 (EC 1.2.1.64), encoded by WP_036095810.1.